# Solute transport > carrier-mediated transport > MPC pyruvate carrier complex > component MPC2

Organism: Brassica rapa
Source: MapMan bin assignment (PLAZA 5.0)

Genes assigned to this bin (4):
BraA01t01309Z BraA01t01312Z BraA03t14411Z BraA09t38236Z

Identifier: 24.2.22.2
Parent bin: Solute transport > carrier-mediated transport > MPC pyruvate carrier complex
